71388.4 (emmamglass/ProbioticsAndWomensHealth): Lipoic acid metabolism
Organism: Vibrio halioticoli
3 reactions and 3 genes.
The model file names no subsystems; reactions are grouped by the subsystem or pathway that their identifiers have in BiGG, VMH, KEGG or MetaCyc, so a group may be only a fragment of its pathway.
Identifiers like vbr:A6E01_03275 are KEGG genes, often of other species, which seem to stand in for this genome's matching genes.

reaction | equation | compartment | EC | gene rule | PMID
rxn07580_c: octanoyl-[acp]:protein N6-octanoyltransferase | Apoprotein + Octanoyl-ACP <-> Protein N6-(octanoyl)lysine + H+ + ACP | cytosol | 2.3.1.181 | vbr:A6E01_03275 or bdo:EL88_08185 | -
rxn15699_c: ATP:lipoate adenylyltransferase | (R)-Lipoic acid + ATP -> PPi + Lipoyl-AMP | cytosol | 2.7.7.63 | ece:Z5988 | -
rxn07585_c: rxn07585 | Lipoyl-AMP + Apoprotein <-> AMP + 2 H+ + Protein N6-(lipoyl)lysine | cytosol | 2.7.7.63 | ece:Z5988 | -

Genes: vbr:A6E01_03275, bdo:EL88_08185, ece:Z5988